Regulon: WALNUT_00013451 targets
Species: Juglans regia
Database: PlantRegMap
Method: promoter scan with the factor's binding motif, no further support

Genes with the motif in their promoter (174):
WALNUT_00004084, WALNUT_00009375, WALNUT_00017902, WALNUT_00019791, WALNUT_00027935, WALNUT_00024038, WALNUT_00006116, WALNUT_00020370, WALNUT_00006396, WALNUT_00003220, WALNUT_00006896, WALNUT_00028329, WALNUT_00009934, WALNUT_00007452, WALNUT_00009426, WALNUT_00023740, WALNUT_00004730, WALNUT_00029941, WALNUT_00023146, WALNUT_00006283, WALNUT_00008356, WALNUT_00031789, WALNUT_00029463, WALNUT_00007542, WALNUT_00003607,
WALNUT_00015267, WALNUT_00015813, WALNUT_00018532, WALNUT_00015744, WALNUT_00016145, WALNUT_00009792, WALNUT_00025159, WALNUT_00018869, WALNUT_00012409, WALNUT_00024574, WALNUT_00029515, WALNUT_00000502, WALNUT_00001157, WALNUT_00004971, WALNUT_00029845, WALNUT_00019860, WALNUT_00027897, WALNUT_00020116, WALNUT_00023048, WALNUT_00009524, WALNUT_00004586, WALNUT_00006173, WALNUT_00007154, WALNUT_00000674, WALNUT_00018911,
WALNUT_00030569, WALNUT_00015319, WALNUT_00028850, WALNUT_00010151, WALNUT_00017517, WALNUT_00024397, WALNUT_00017130, WALNUT_00027597, WALNUT_00009285, WALNUT_00013624, WALNUT_00008671, WALNUT_00009671, WALNUT_00029900, WALNUT_00024124, WALNUT_00019240, WALNUT_00022693, WALNUT_00000197, WALNUT_00017343, WALNUT_00022600, WALNUT_00001150, WALNUT_00020135, WALNUT_00005496, WALNUT_00021401, WALNUT_00030159, WALNUT_00019413,
WALNUT_00021794, WALNUT_00028969, WALNUT_00000238, WALNUT_00025041, WALNUT_00012017, WALNUT_00019764, WALNUT_00008463, WALNUT_00001182, WALNUT_00009709, WALNUT_00005077, WALNUT_00002479, WALNUT_00014735, WALNUT_00026083, WALNUT_00010508, WALNUT_00028238, WALNUT_00001768, WALNUT_00010802, WALNUT_00002788, WALNUT_00003811, WALNUT_00011504, WALNUT_00025133, WALNUT_00025074, WALNUT_00025976, WALNUT_00020527, WALNUT_00002428,
WALNUT_00005339, WALNUT_00028905, WALNUT_00025331, WALNUT_00024376, WALNUT_00019540, WALNUT_00030547, WALNUT_00008714, WALNUT_00004286, WALNUT_00001466, WALNUT_00025803, WALNUT_00006843, WALNUT_00012817, WALNUT_00010349, WALNUT_00002514, WALNUT_00025484, WALNUT_00023487, WALNUT_00032024, WALNUT_00031884, WALNUT_00009827, WALNUT_00003383, WALNUT_00012992, WALNUT_00018893, WALNUT_00028891, WALNUT_00019762, WALNUT_00028604,
WALNUT_00030658, WALNUT_00030454, WALNUT_00006649, WALNUT_00020328, WALNUT_00029243, WALNUT_00020880, WALNUT_00004908, WALNUT_00014850, WALNUT_00004833, WALNUT_00018421, WALNUT_00022543, WALNUT_00005360, WALNUT_00020782, WALNUT_00026285, WALNUT_00007816, WALNUT_00012491, WALNUT_00023034, WALNUT_00012136, WALNUT_00028020, WALNUT_00002185, WALNUT_00015482, WALNUT_00021434, WALNUT_00026258, WALNUT_00014166, WALNUT_00003456,
WALNUT_00010738, WALNUT_00026298, WALNUT_00003113, WALNUT_00022204, WALNUT_00003365, WALNUT_00026014, WALNUT_00030278, WALNUT_00017071, WALNUT_00011342, WALNUT_00005877, WALNUT_00031966, WALNUT_00020724, WALNUT_00001454, WALNUT_00028596, WALNUT_00020558, WALNUT_00032269, WALNUT_00018918, WALNUT_00014068, WALNUT_00026738, WALNUT_00018243, WALNUT_00025440, WALNUT_00008430, WALNUT_00026182, WALNUT_00012069
